# Protein homeostasis > ubiquitin-proteasome system > ubiquitin-fold protein deconjugation > ubiquitin deconjugation > OTU deubiquitinase activities

Organism: Olea europaea
Source: MapMan bin assignment (PLAZA 5.0)

Protein homeostasis > ubiquitin-proteasome system > ubiquitin-fold protein deconjugation > ubiquitin deconjugation > OTU deubiquitinase activities > deubiquitinase (OTU2) (2):
- Oeu005532.1
- Oeu062696.2

Protein homeostasis > ubiquitin-proteasome system > ubiquitin-fold protein deconjugation > ubiquitin deconjugation > OTU deubiquitinase activities > deubiquitinase (OTU3-4) (5):
Oeu044367.1, Oeu033757.1, Oeu041677.1, Oeu015045.1, Oeu038672.1

Protein homeostasis > ubiquitin-proteasome system > ubiquitin-fold protein deconjugation > ubiquitin deconjugation > OTU deubiquitinase activities > deubiquitinase (OTU5) (1):
- Oeu028371.1

Protein homeostasis > ubiquitin-proteasome system > ubiquitin-fold protein deconjugation > ubiquitin deconjugation > OTU deubiquitinase activities > deubiquitinase (OTU6-12) (15):
- Oeu046634.1
- Oeu025152.2
- Oeu017452.1
- Oeu020824.1
- Oeu009376.1
- Oeu015083.1
- Oeu016979.1
- Oeu045572.1
- Oeu031468.1
- Oeu049263.1
- Oeu022923.1
- Oeu012374.1
- Oeu037046.1
- Oeu047715.1
- Oeu050342.1

Identifier: 19.2.3.1.2
Parent bin: Protein homeostasis > ubiquitin-proteasome system > ubiquitin-fold protein deconjugation > ubiquitin deconjugation
Child terms with annotated genes: Protein homeostasis > ubiquitin-proteasome system > ubiquitin-fold protein deconjugation > ubiquitin deconjugation > OTU deubiquitinase activities > deubiquitinase (OTU2) (2); Protein homeostasis > ubiquitin-proteasome system > ubiquitin-fold protein deconjugation > ubiquitin deconjugation > OTU deubiquitinase activities > deubiquitinase (OTU3-4) (5); Protein homeostasis > ubiquitin-proteasome system > ubiquitin-fold protein deconjugation > ubiquitin deconjugation > OTU deubiquitinase activities > deubiquitinase (OTU5) (1); Protein homeostasis > ubiquitin-proteasome system > ubiquitin-fold protein deconjugation > ubiquitin deconjugation > OTU deubiquitinase activities > deubiquitinase (OTU6-12) (15)
